Cholesterol biosynthesis in Plasmopara halstedii

Class: Steroid biosynthesis. Proteins placed by automatic annotation (unreviewed entries).

Member: diphosphomevalonate decarboxylase (EC 4.1.1.33). Genes: A0A0P1AC12
  (R)-5-diphosphomevalonate + ATP = isopentenyl diphosphate + ADP + CO2 + phosphate [RHEA:23732]
